Peptidoglycan biosynthesis - Cnuibacter physcomitrellae
KEGG pathway cphy00550
Organism: Cnuibacter physcomitrellae (Prokaryotes > Bacteria > Actinomycetota > Cnuibacter)
Derived from the reference map by orthology, which does not show that the pathway is active here.
Class: Metabolism > Glycan biosynthesis and metabolism

Peptidoglycan is a macromolecule made of long aminosugar strands cross-linked by short peptides. It forms the cell wall in bacteria surrounding the cytoplasmic membrane. The glycan strands are typically comprised of repeating N-acetylglucosamine (GlcNAc) and N-acetylmuramic acid (MurNAc) disaccharides. Each MurNAc is linked to a peptide of three to five amino acid residues. Disaccharide subunits are first assembled on the cytoplasmic side of the bacterial membrane on a polyisoprenoid anchor (lipid I and II). Polymerization of disaccharide subunits by transglycosylases and cross-linking of glycan strands by transpeptidases occur on the other side of the membrane. Bacterial cell wall biosynthesis inhibitors form a major class of antibiotics.

Reactions
UDP-N-acetyl-alpha-D-glucosamine => UDP-N-acetyl-3-(1-carboxyvinyl)-D-glucosamine. Phosphoenolpyruvate + UDP-N-acetyl-alpha-D-glucosamine <=> UDP-N-acetyl-3-(1-carboxyvinyl)-D-glucosamine + Orthophosphate (R00660, EC 2.5.1.7). Catalysed by UDP-N-acetylglucosamine 1-carboxyvinyltransferase: B5808_12045.
UDP-N-acetyl-3-(1-carboxyvinyl)-D-glucosamine => UDP-N-acetylmuramate. UDP-N-acetylmuramate + NAD+ <=> UDP-N-acetyl-3-(1-carboxyvinyl)-D-glucosamine + NADH + H+ (R03191, EC 1.3.1.98). Catalysed by UDP-N-acetylmuramate dehydrogenase: B5808_14125.
UDP-N-acetylmuramate => UDP-N-acetylmuramoyl-L-alanine. ATP + UDP-N-acetylmuramate + L-Alanine <=> ADP + Orthophosphate + UDP-N-acetylmuramoyl-L-alanine (R03193, EC 6.3.2.8). Catalysed by UDP-N-acetylmuramate--alanine ligase: B5808_07950.
UDP-N-acetylmuramoyl-L-alanine => UDP-N-acetylmuramoyl-L-alanyl-D-glutamate. ATP + UDP-N-acetylmuramoyl-L-alanine + D-Glutamate <=> ADP + Orthophosphate + UDP-N-acetylmuramoyl-L-alanyl-D-glutamate (R02783, EC 6.3.2.9). Catalysed by UDP-N-acetylmuramoylalanine--D-glutamate ligase: B5808_07935.
UDP-N-acetylmuramoyl-L-alanyl-gamma-D-glutamyl-L-lysine + D-Alanyl-D-alanine => UDPMurNAc(oyl-L-Ala-D-gamma-Glu-L-Lys-D-Ala-D-Ala). ATP + UDP-N-acetylmuramoyl-L-alanyl-gamma-D-glutamyl-L-lysine + D-Alanyl-D-alanine <=> ADP + Orthophosphate + UDPMurNAc(oyl-L-Ala-D-gamma-Glu-L-Lys-D-Ala-D-Ala) (R04573, EC 6.3.2.10). Catalysed by UDP-N-acetylmuramoyl-tripeptide--D-alanyl-D-alanine ligase: B5808_07925.
UDPMurNAc(oyl-L-Ala-D-gamma-Glu-L-Lys-D-Ala-D-Ala) + di-trans,poly-cis-Undecaprenyl phosphate => MurAc(oyl-L-Ala-D-gamma-Glu-L-Lys-D-Ala-D-Ala)-diphospho-undecaprenol. UDPMurNAc(oyl-L-Ala-D-gamma-Glu-L-Lys-D-Ala-D-Ala) + di-trans,poly-cis-Undecaprenyl phosphate <=> UMP + MurAc(oyl-L-Ala-D-gamma-Glu-L-Lys-D-Ala-D-Ala)-diphospho-undecaprenol (R05629, EC 2.7.8.13). Catalysed by phospho-N-acetylmuramoyl-pentapeptide-transferase: B5808_07930.
MurAc(oyl-L-Ala-D-gamma-Glu-L-Lys-D-Ala-D-Ala)-diphospho-undecaprenol => Undecaprenyl-diphospho-N-acetylmuramoyl-(N-acetylglucosamine)-L-alanyl-gamma-D-glutamyl-L-lysyl-D-alanyl-D-alanine. MurAc(oyl-L-Ala-D-gamma-Glu-L-Lys-D-Ala-D-Ala)-diphospho-undecaprenol + UDP-N-acetyl-alpha-D-glucosamine <=> Undecaprenyl-diphospho-N-acetylmuramoyl-(N-acetylglucosamine)-L-alanyl-gamma-D-glutamyl-L-lysyl-D-alanyl-D-alanine + UDP (R05662, EC 2.4.1.227). Catalysed by UDP-N-acetylglucosamine--N-acetylmuramyl-(pentapeptide) pyrophosphoryl-undecaprenol N-acetylglucosamine transferase: B5808_07945.
Undecaprenyl-diphospho-N-acetylmuramoyl-(N-acetylglucosamine)-L-alanyl-gamma-D-glutamyl-L-lysyl-D-alanyl-D-alanine => Undecaprenyl-diphospho-N-acetylmuramoyl-(N-acetylglucosamine)-L-alanyl-D-isoglutaminyl-L-lysyl-D-alanyl-D-alanine. ATP + Undecaprenyl-diphospho-N-acetylmuramoyl-(N-acetylglucosamine)-L-alanyl-gamma-D-glutamyl-L-lysyl-D-alanyl-D-alanine + Ammonia <=> ADP + Orthophosphate + Undecaprenyl-diphospho-N-acetylmuramoyl-(N-acetylglucosamine)-L-alanyl-D-isoglutaminyl-L-lysyl-D-alanyl-D-alanine (R05030, EC 6.3.5.13). Catalysed by lipid II isoglutaminyl synthase (glutamine-hydrolysing): B5808_09720.
UDP-N-acetylmuramoyl-L-alanyl-D-glutamate => UDP-N-acetylmuramoyl-L-alanyl-gamma-D-glutamyl-meso-2,6-diaminopimelate. ATP + UDP-N-acetylmuramoyl-L-alanyl-D-glutamate + meso-2,6-Diaminoheptanedioate <=> ADP + Orthophosphate + UDP-N-acetylmuramoyl-L-alanyl-gamma-D-glutamyl-meso-2,6-diaminopimelate (R02788, EC 6.3.2.13). Catalysed by UDP-N-acetylmuramoyl-L-alanyl-D-glutamate--2,6-diaminopimelate ligase: B5808_07920.
UDP-N-acetylmuramoyl-L-alanyl-gamma-D-glutamyl-meso-2,6-diaminopimelate + D-Alanyl-D-alanine => UDP-N-acetylmuramoyl-L-alanyl-D-glutamyl-6-carboxy-L-lysyl-D-alanyl-D-alanine. ATP + UDP-N-acetylmuramoyl-L-alanyl-gamma-D-glutamyl-meso-2,6-diaminopimelate + D-Alanyl-D-alanine <=> ADP + Orthophosphate + UDP-N-acetylmuramoyl-L-alanyl-D-glutamyl-6-carboxy-L-lysyl-D-alanyl-D-alanine (R04617, EC 6.3.2.10). Catalysed by UDP-N-acetylmuramoyl-tripeptide--D-alanyl-D-alanine ligase: B5808_07925.
UDP-N-acetylmuramoyl-L-alanyl-D-glutamyl-6-carboxy-L-lysyl-D-alanyl-D-alanine + di-trans,poly-cis-Undecaprenyl phosphate => Undecaprenyl-diphospho-N-acetylmuramoyl-L-alanyl-D-glutamyl-meso-2,6-diaminopimeloyl-D-alanyl-D-alanine. UDP-N-acetylmuramoyl-L-alanyl-D-glutamyl-6-carboxy-L-lysyl-D-alanyl-D-alanine + di-trans,poly-cis-Undecaprenyl phosphate <=> UMP + Undecaprenyl-diphospho-N-acetylmuramoyl-L-alanyl-D-glutamyl-meso-2,6-diaminopimeloyl-D-alanyl-D-alanine (R05630, EC 2.7.8.13). Catalysed by phospho-N-acetylmuramoyl-pentapeptide-transferase: B5808_07930.
Undecaprenyl-diphospho-N-acetylmuramoyl-L-alanyl-D-glutamyl-meso-2,6-diaminopimeloyl-D-alanyl-D-alanine => Undecaprenyl-diphospho-N-acetylmuramoyl-(N-acetylglucosamine)-L-alanyl-D-glutamyl-meso-2,6-diaminopimeloyl-D-alanyl-D-alanine. Undecaprenyl-diphospho-N-acetylmuramoyl-L-alanyl-D-glutamyl-meso-2,6-diaminopimeloyl-D-alanyl-D-alanine + UDP-N-acetyl-alpha-D-glucosamine <=> Undecaprenyl-diphospho-N-acetylmuramoyl-(N-acetylglucosamine)-L-alanyl-D-glutamyl-meso-2,6-diaminopimeloyl-D-alanyl-D-alanine + UDP (R05032, EC 2.4.1.227). Catalysed by UDP-N-acetylglucosamine--N-acetylmuramyl-(pentapeptide) pyrophosphoryl-undecaprenol N-acetylglucosamine transferase: B5808_07945.
UDP-N-acetyl-3-(1-carboxyvinyl)-D-glucosamine => UDP-N-acetylmuramate. UDP-N-acetylmuramate + NADP+ <=> UDP-N-acetyl-3-(1-carboxyvinyl)-D-glucosamine + NADPH + H+ (R03192, EC 1.3.1.98). Catalysed by UDP-N-acetylmuramate dehydrogenase: B5808_14125.
D-Alanine <=> D-Alanyl-D-alanine. ATP + 2 D-Alanine <=> ADP + Orthophosphate + D-Alanyl-D-alanine (R01150, EC 6.3.2.4). Catalysed by D-alanine-D-alanine ligase: B5808_12030, B5808_19000.
trans,trans-Farnesyl diphosphate => di-trans,poly-cis-Undecaprenyl diphosphate. trans,trans-Farnesyl diphosphate + 8 Isopentenyl diphosphate <=> di-trans,poly-cis-Undecaprenyl diphosphate + 8 Diphosphate (R06447, EC 2.5.1.31). Catalysed by undecaprenyl diphosphate synthase: B5808_10090.
di-trans,poly-cis-Undecaprenyl diphosphate => di-trans,poly-cis-Undecaprenyl phosphate. di-trans,poly-cis-Undecaprenyl diphosphate + H2O <=> di-trans,poly-cis-Undecaprenyl phosphate + Orthophosphate (R05627, EC 3.6.1.27). Catalysed by undecaprenyl-diphosphatase: B5808_08870, B5808_19605.

Other genes on the map
B5808_00110: cell division protein FtsW [K03588; EC 2.4.99.28]
B5808_07940: putative lipid II flippase FtsW [K03588; EC 2.4.99.28]
B5808_17670: putative lipid II flippase FtsW [K03588; EC 2.4.99.28]
B5808_07915: peptidoglycan glycosyltransferase [K03587; EC 3.4.16.4]
B5808_00105: cell division protein FtsI [K05364]
B5808_06435: hypothetical protein [K07258; EC 3.4.16.4]
B5808_08905: hypothetical protein [K07258; EC 3.4.16.4]
B5808_13160: D-alanyl-D-alanine carboxypeptidase [K07259; EC 3.4.16.4, 3.4.21.-]
B5808_13740: D-alanyl-D-alanine carboxypeptidase/D-alanyl-D-alanine-endopeptidase [K07259; EC 3.4.16.4, 3.4.21.-]
B5808_02780: hypothetical protein [K07260; EC 3.4.17.14]
B5808_17900: hypothetical protein [K07260; EC 3.4.17.14]
